Carbohydrate-active enzymes of one genome, by CAZy family (locus or protein name [GenBank protein]).
Glycoside Hydrolases (GH) in 35 proteins; GlycosylTransferases (GT) in 50 proteins; Polysaccharide Lyases (PL) in 3 proteins; Carbohydrate Esterases (CE) in 4 proteins; Auxiliary Activitys (AA) in 1 proteins; Carbohydrate-Binding Modules (CBM) in 13 proteins

GH3
  F9C43_10120 (NagZ) [QII93764.1]
  F9C43_18480 (BglX) [QII95312.1]
GH13
  F9C43_15915 (fragment) [QII94827.1]
  F9C43_16140 (TreS) [QII94870.1]
  F9C43_16145 [QII94871.1]
  F9C43_16085 [QII94859.1]
GH17+GT2
  F9C43_21355 [QII95863.1]
GH18+CBM12
  F9C43_15015 [QII94665.1]
GH19
  F9C43_13040 [QII94304.1]
  F9C43_03375 [QII92482.1]
GH23
  F9C43_10040 [QII93748.1]
  F9C43_10845 [QII93903.1]
  F9C43_06210 (MltF) [QII93016.1]
GH23+CBM50+CBM50+CBM50
  F9C43_17990 [QII95222.1]
GH37
  F9C43_14430 (TreA) [QII94551.1]
GH39
  F9C43_15340 [QII94729.1]
GH50
  F9C43_21980 [QII95981.1]
GH65
  F9C43_25905 [QII97973.1]
GH73
  F9C43_21770 (FlgJ) [QII95941.1]
GH77
  F9C43_16080 (MalQ) [QII94858.1]
GH102
  F9C43_21055 [QII95803.1]
GH103
  F9C43_21315 [QII95855.1]
  F9C43_25080 (MltB) [QII96547.1]
  F9C43_05020 [QII92789.1]
  F9C43_04980 (MltB) [QII92781.1]
GH166+CE21
  F9C43_09805 [QII93702.1]
GH186
  F9C43_29165 [QII97303.1]
GHnc
  F9C43_26015 [QII96715.1]
  F9C43_15380 [QII94737.1]
  F9C43_32685 [QII98114.1]
  F9C43_10340 (MltG) [QII93806.1]
  F9C43_04985 [QII92782.1]
GT1
  F9C43_07625 [QII93292.1]
GT2
  F9C43_20650 [QII97932.1]
  F9C43_22155 [QII97942.1]
  F9C43_07330 (ArnC) [QII93234.1]
  F9C43_28750 [QII97223.1]
  F9C43_09335 [QII93619.1]
  F9C43_21525 [QII95892.1]
  F9C43_24020 [QII96347.1]
  F9C43_07395 [QII93247.1]
  F9C43_21740 [QII95935.1]
  F9C43_29160 (MdoH) [QII97302.1]
  F9C43_27815 [QII97044.1]
  F9C43_15360 [QII94733.1]
GT4
  F9C43_15330 [QII94727.1]
  F9C43_20645 [QII95728.1]
  F9C43_31290 [QII97694.1]
  F9C43_09360 [QII93624.1]
  F9C43_20675 [QII97935.1]
  F9C43_24390 [QII96415.1]
  F9C43_15345 [QII94730.1]
  F9C43_28770 [QII97227.1]
  F9C43_31325 [QII97701.1]
  F9C43_23100 [QII96183.1]
  F9C43_09830 [QII93707.1]
  F9C43_09005 [QII93557.1]
  F9C43_31330 [QII97702.1]
  F9C43_15335 [QII94728.1]
  F9C43_31295 [QII97695.1]
  F9C43_20655 [QII95729.1]
  F9C43_31285 [QII97693.1]
  F9C43_28800 [QII97233.1]
GT5
  F9C43_16070 (GlgA) [QII97909.1]
GT9
  F9C43_28810 (WaaF) [QII97235.1]
  F9C43_28805 (WaaC) [QII97234.1]
  F9C43_23325 [QII96219.1]
GT19
  F9C43_06830 (LpxB) [QII93139.1]
GT28
  F9C43_24915 (MurG) [QII96517.1]
GT30
  F9C43_28690 [QII97211.1]
GT35
  F9C43_16185 [QII94879.1]
GT51
  F9C43_28990 [QII97270.1]
  F9C43_02050 (MtgA) [QII92224.1]
  F9C43_27190 (MrcB) [QII96928.1]
GT83
  F9C43_07315 (ArnT) [QII93231.1]
GT104
  F9C43_10915 (EarP) [QII93915.1]
GT119
  F9C43_24920 (FtsW) [QII96518.1]
  F9C43_04975 (RodA) [QII97844.1]
GT121
  F9C43_28745 [QII97222.1]
GT126
  F9C43_09330 [QII93618.1]
GTnc
  F9C43_09340 [QII93620.1]
PL5
  F9C43_07365 [QII93241.1]
PL7
  F9C43_21335 [QII95859.1]
  F9C43_18170 [QII95252.1]
CE4
  F9C43_20005 (PuuE) [QII95606.1]
CE9
  F9C43_06245 (NagA) [QII93023.1]
CE11
  F9C43_24885 [QII96511.1]
AA10+CBM73
  F9C43_23050 (CbpD) [QII96173.1]
CBM48+GH13
  F9C43_16135 (GlgB) [QII94869.1]
  F9C43_16075 (TreZ) [QII94857.1]
  F9C43_16095 (GlgX) [QII94861.1]
CBM50
  F9C43_00100 [QII91857.1]
  F9C43_29690 (LysM) [QII97405.1]
  F9C43_06930 [QII93158.1]
  F9C43_28475 [QII97169.1]
  F9C43_28350 [QII97147.1]
CBMnc+CBM22
  F9C43_11325 [QII93994.1]

Together, these records describe Pseudomonas aeruginosa PAG5.